3-deoxy-D-manno-octulosonate biosynthesis in Arcticibacter svalbardensis MN12-7

Class: Carbohydrate biosynthesis. Proteins placed by automatic annotation (unreviewed entries).

Sub-pathway: 3-deoxy-D-manno-octulosonate from D-ribulose 5-phosphate
Step 2 of 3: 3-deoxy-8-phosphooctulonate synthase (EC 2.5.1.55). Genes: ADIARSV_0740 (R9GWG9)
  D-arabinose 5-phosphate + phosphoenolpyruvate + H2O = 3-deoxy-alpha-D-manno-2-octulosonate-8-phosphate + phosphate [RHEA:14053]
